L-phenylalanine biosynthesis in Ruminiclostridium hungatei

Class: Amino-acid biosynthesis. Proteins placed by automatic annotation (unreviewed entries).

Sub-pathway: phenylpyruvate from prephenate
Step 1 of 1: prephenate dehydratase (EC 4.2.1.51). Genes: pheA (CLHUN_06370, A0A1V4SPC0)
  prephenate + H(+) = 3-phenylpyruvate + CO2 + H2O [RHEA:21648]
